# PI3K-Akt signaling pathway - Macaca nemestrina (pig-tailed macaque)
KEGG pathway mni04151
Organism: Macaca nemestrina (pig-tailed macaque) (Eukaryotes > Animals > Mammals > Primates)
Genes are placed on KEGG's reference pathway by orthology. The organism may not use every step.
Class: Environmental Information Processing > Signal transduction

The phosphatidylinositol 3' -kinase(PI3K)-Akt signaling pathway is activated by many types of cellular stimuli or toxic insults and regulates fundamental cellular functions such as transcription, translation, proliferation, growth, and survival. The binding of growth factors to their receptor tyrosine kinase (RTK) or G protein-coupled receptors (GPCR) stimulates class Ia and Ib PI3K isoforms, respectively. PI3K catalyzes the production of phosphatidylinositol-3,4,5-triphosphate (PIP3) at the cell membrane. PIP3 in turn serves as a second messenger that helps to activate Akt. Once active, Akt can control key cellular processes by phosphorylating substrates involved in apoptosis, protein synthesis, metabolism, and cell cycle.

Interactions and regulation (reference wiring, genes placed by orthology):
- STK11 activates PRKAA1/PRKAA2.
- PRKAA1/PRKAA2 activates the complex of TSC2 + TSC1.
- The complex of TSC2 + TSC1 inhibits RHEB.
- RHEB activates the complex of RPTOR + MTOR + MLST8.
- The complex of RPTOR + MTOR + MLST8 inhibits EIF4EBP1 by phosphorylation.
- EIF4EBP1 inhibits EIF4E2/EIF4E/EIF4E1B.
- AMP activates PRKAA1/PRKAA2.
- DDIT4 indirectly activates the complex of TSC2 + TSC1.
- MTOR activates RPS6KB1/RPS6KB2 by phosphorylation.
- RPS6KB1/RPS6KB2 activates EIF4B/105484230 [EIF4B] and RPS6/105487991 [RP-S6e] by phosphorylation.
- EGF group (EGF, TGFA, EREG, AREG, FGF1, FGF2, FGF16, FGF5, FGF20, FGF22, FGF10, FGF9, FGF7, FGF18, FGF8, FGF4, FGF3, FGF17, FGF6, FGF19, FGF21, FGF23, NGF, BDNF, NTF3, NTF4, INS, IGF1, IGF2, PDGFA, PDGFB, PDGFC, PDGFD, CSF1, KITLG, FLT3LG, VEGFA, VEGFB, PGF, VEGFD, VEGFC, HGF, ANGPT1, ANGPT2, ANGPT4, EFNA2, EFNA4, EFNA3, EFNA1, EFNA5, GDNF, NRTN, ARTN, PSPN) activates EGFR group (EGFR, ERBB2, ERBB3, ERBB4, FGFR1, FGFR2, FGFR3, FGFR4, NGFR, NTRK1, NTRK2, INSR, IGF1R, PDGFRA, PDGFRB, CSF1R, KIT, FLT3, FLT1, FLT4, KDR, MET, TEK, EPHA2, RET).
- EGFR group activates GRB2 and IRS1.
- GRB2 activates SOS1/SOS2.
- SOS1/SOS2 activates HRAS/KRAS/NRAS.
- HRAS/KRAS/NRAS activates RAF1 and PIK3CD group (PIK3CD, PIK3CA, PIK3CB, PIK3R1, PIK3R2, PIK3R3).
- RAF1 activates MAP2K1/MAP2K2 by phosphorylation.
- MAP2K1/MAP2K2 activates MAPK1/MAPK3 by phosphorylation.
- PIK3CD group activates Phosphatidylinositol-3,4,5-trisphosphate.
- Phosphatidylinositol-3,4,5-trisphosphate activates PDPK1 and AKT3/AKT1/AKT2.
- PDPK1 activates RPS6KB1/RPS6KB2, PRKCA, PKN1/PKN2/PKN3, SGK1/SGK2/SGK3 and AKT3/AKT1/AKT2 by phosphorylation.
- AKT3/AKT1/AKT2 activates NOS3, CREB1 group (CREB1, ATF2, ATF4, CREB3, CREB3L3, CREB3L4, CREB3L2, CREB3L1, CREB5, ATF6B), CHUK/IKBKB/105471007 [IKBKG] and MDM2 by phosphorylation.
- AKT3/AKT1/AKT2 inhibits RAF1, GSK3B, CDKN1A, CDKN1B, FOXO3, BAD, CASP9, the complex of TSC2 + TSC1 and NR4A1 by phosphorylation.
- AKT3/AKT1/AKT2 is linked to BRCA1 (relation type not given).
- GSK3B inhibits GYS1/GYS2, MYC and CCND1 by phosphorylation.
- CDKN1B inhibits the complex of CDK2/CDK4/CDK6 + CCND1 group (CCND1, CCND2, CCND3, CCNE2, CCNE1).
- CDKN1A inhibits the complex of CDK2/CDK4/CDK6 + CCND1 group.
- BAD inhibits BCL2L1 and BCL2.
- FOXO3 induces expression of CDKN1B, RBL2, PCK2/PCK1, G6PC3/G6PC2/G6PC1, FASLG and BCL2L11.
- NR4A1 inhibits RXRA and BCL2.
- CHUK/IKBKB/105471007 [IKBKG] indirectly activates NFKB1/RELA.
- NFKB1/RELA induces expression of BCL2L1 and MYB.
- CREB1 group induces expression of BCL2 and MCL1.
- MDM2 inhibits TP53.
- IRS1 activates PIK3CD group.
- TLR2/TLR4 activates RAC1.
- RAC1 activates PIK3CD group.
- PPP2CA group (PPP2CA, PPP2CB, PPP2R1A, PPP2R1B, PPP2R2B, PPP2R2A, PPP2R2D, PPP2R2C, PPP2R3C, PPP2R3B, PPP2R3A, PPP2R5E, PPP2R5C, PPP2R5D, PPP2R5B, PPP2R5A) inhibits AKT3/AKT1/AKT2 by dephosphorylation.
- GH1 group (GH1, PRL, OSM, IL2, IL3, IL6, IL4, IL7, IFNA21, IFNA8, IFNA6, IFNB1, EPO, CSF3, 105468986 [GH], 105469367 [GH], 105483028 [GH], 105483030 [GH], 105498418 [IFNA], 105498425 [IFNA], 105498426 [IFNA], 105498430 [IFNA]) activates the complex of GHR group (GHR, PRLR, OSMR, IL2RA, IL2RB, IL2RG, IL6R, IL4R, IL7R, IFNAR2, EPOR, CSF3R) + JAK1/JAK2/JAK3.
- 105489886 [IGH] binds SYK.
- SYK activates CD19 by phosphorylation.
- The complex of CD19 + PIK3AP1 activates PIK3CD group.
- JAK1/JAK2/JAK3 activates PIK3CD group.
- THEM4 inhibits AKT3/AKT1/AKT2.
- VWF group (VWF, THBS1, THBS4, THBS2, THBS3, COMP, LAMC1, LAMB1, LAMA2, LAMA1, FN1, COL1A2, COL1A1, COL2A1, COL4A2, COL4A1, COL4A4, COL4A3, COL4A6, COL4A5, COL6A6, COL6A5, COL6A2, COL6A1, COL9A1, COL9A3, COL9A2, LAMA3, LAMA5, LAMA4, LAMB2, LAMB3, LAMB4, LAMC2, LAMC3, CHAD, RELN, SPP1, VTN, TNC, TNXB, TNN, TNR, IBSP, 105490397 [COL6A]) activates the complex of ITGA2B group (ITGA2B, ITGA1, ITGA2, ITGA3, ITGA4, ITGA5, ITGA6, ITGAV, ITGA7, ITGA8, ITGA9, ITGA10, ITGA11) + ITGB1 group (ITGB1, ITGB3, ITGB4, ITGB5, ITGB6, ITGB7, ITGB8) + PTK2.
- PTK2 activates PIK3CD group.
- MAGI1/MAGI2 activates PTEN.
- PTEN inhibits Phosphatidylinositol-3,4,5-trisphosphate by dephosphorylation.
- The complex of HSP90AA1 group (HSP90AA1, HSP90AB1, HSP90B1, 105466741 [HSP90A]) + CDC37 activates AKT3/AKT1/AKT2.
- CRTC2 activates AKT3/AKT1/AKT2 by phosphorylation.
- PHLPP1/PHLPP2 inhibits AKT3/AKT1/AKT2 by dephosphorylation.
- TCL1B/MTCP1 activates AKT3/AKT1/AKT2.
- YWHAZ group (YWHAZ, YWHAQ, YWHAB, YWHAE, YWHAH, YWHAG, 105498986 [YWHAB_Q_Z]) inhibits FOXO3 and BAD.
- The complex of GNB1 group (GNB1, GNB2, GNB3, GNB4, GNB5, GNG2, GNG3, GNG4, GNG5, GNG7, GNG8, GNG10, GNG11, GNG12, GNG13, GNGT1, GNGT2, 105463427 [GNG5]) + F2R group (F2R, CHRM1, CHRM2, LPAR1, LPAR2, LPAR3, LPAR4, LPAR5, LPAR6, 105475951 [LPAR1]) activates PIK3CG/PIK3R6/PIK3R5.
- PIK3CG/PIK3R6/PIK3R5 activates Phosphatidylinositol-3,4,5-trisphosphate.

Genes:
- EGF (105486254): pro-epidermal growth factor isoform X1 [K04357]
- TGFA (105465222): protransforming growth factor alpha [K08774]
- EREG (105477283): proepiregulin [K09784]
- AREG (105477282): amphiregulin isoform X1 [K09782]
- FGF1 (105466960): fibroblast growth factor 1 isoform X1 [K18496]
- FGF2 (105486416): fibroblast growth factor 2 [K18497]
- FGF16 (105464242): fibroblast growth factor 16 [K04358]
- FGF5 (105463317): fibroblast growth factor 5 isoform X1 [K04358]
- FGF20 (105463744): fibroblast growth factor 20 [K04358]
- FGF22 (105486552): fibroblast growth factor 22 isoform X1 [K04358]
- FGF10 (105487492): fibroblast growth factor 10 [K04358]
- FGF9 (105490268): fibroblast growth factor 9 [K04358]
- FGF7 (105490607): fibroblast growth factor 7 [K04358]
- FGF18 (105480865): fibroblast growth factor 18 [K04358]
- FGF8 (105478366): fibroblast growth factor 8 isoform X1 [K04358]
- FGF4 (105469729): fibroblast growth factor 4 [K04358]
- FGF3 (105469730): fibroblast growth factor 3 [K04358]
- FGF17 (105482098): fibroblast growth factor 17 isoform X1 [K04358]
- FGF6 (105484151): fibroblast growth factor 6 [K04358]
- FGF19 (105469728): fibroblast growth factor 19 [K22603]
- FGF21 (105478658): fibroblast growth factor 21 [K22429]
- FGF23 (105484150): fibroblast growth factor 23 [K22428]
- NGF (105479138): beta-nerve growth factor isoform X2 [K02582]
- BDNF (105463281): brain-derived neurotrophic factor isoform X2 [K04355]
- NTF3 (105484167): neurotrophin-3 isoform X1 [K04356]
- NTF4 (105497222): neurotrophin-4 [K12457]
- INS (105469786): insulin isoform X1 [K04526]
- IGF1 (105493817): insulin-like growth factor I isoform X3 [K05459]
- IGF2 (105469784): insulin-like growth factor II isoform X1 [K13769]
- PDGFA (105483431): platelet-derived growth factor subunit A isoform X2 [K04359]
- PDGFB (105464425): platelet-derived growth factor subunit B [K17386]
- PDGFC (105488621): platelet-derived growth factor C [K05450]
- PDGFD (105493695): platelet-derived growth factor D isoform X1 [K05450]
- CSF1 (105479257): macrophage colony-stimulating factor 1 isoform X1 [K05453]
- KITLG (105483765): kit ligand isoform X1 [K05461]
- FLT3LG (105497202): fms-related tyrosine kinase 3 ligand isoform X1 [K05454]
- VEGFA (105489557): vascular endothelial growth factor A isoform X1 [K05448]
- VEGFB (105469816): vascular endothelial growth factor B [K16858]
- PGF (105495787): placenta growth factor isoform X1 [K16859]
- VEGFD (105478154): vascular endothelial growth factor D [K05449]
- VEGFC (105466632): vascular endothelial growth factor C [K05449]
- HGF (105475398): hepatocyte growth factor isoform X1 [K05460]
- ANGPT1 (105475992): angiopoietin-1 isoform X1 [K05465]
- ANGPT2 (105464176): angiopoietin-2 isoform X1 [K05466]
- ANGPT4 (105496121): angiopoietin-4 isoform X1 [K05467]
- EFNA2 (105486219): ephrin-A2 [K05462]
- EFNA4 (105497987): ephrin-A4 [K05462]
- EFNA3 (105497995): ephrin-A3 isoform X1 [K05462]
- EFNA1 (105497996): ephrin-A1 [K05462]
- EFNA5 (105471088): ephrin-A5 isoform X1 [K05462]
- GDNF (105473093): glial cell line-derived neurotrophic factor isoform X1 [K05452]
- NRTN (105484888): neurturin [K25414]
- ARTN (105494888): artemin [K25415]
- PSPN (105484731): persephin [K25416]
- EGFR (105493061): epidermal growth factor receptor isoform X1 [K04361; EC 2.7.10.1]
- ERBB2 (105472243): LOW QUALITY PROTEIN: receptor tyrosine-protein kinase erbB-2 [K05083; EC 2.7.10.1]
- ERBB3 (105474161): receptor tyrosine-protein kinase erbB-3 [K05084; EC 2.7.10.1]
- ERBB4 (105481143): receptor tyrosine-protein kinase erbB-4 isoform X1 [K05085; EC 2.7.10.1]
- FGFR1 (105476567): fibroblast growth factor receptor 1 isoform X1 [K04362; EC 2.7.10.1]
- FGFR2 (105469674): fibroblast growth factor receptor 2 isoform X1 [K05093; EC 2.7.10.1]
- FGFR3 (105483839): fibroblast growth factor receptor 3 isoform X1 [K05094; EC 2.7.10.1]
- FGFR4 (105484062): fibroblast growth factor receptor 4 isoform X5 [K05095; EC 2.7.10.1]
- NGFR (105472349): tumor necrosis factor receptor superfamily member 16 isoform X1 [K02583]
- NTRK1 (105498076): high affinity nerve growth factor receptor isoform X2 [K03176; EC 2.7.10.1]
- NTRK2 (105498757): BDNF/NT-3 growth factors receptor isoform X1 [K04360; EC 2.7.10.1]
- INSR (105487005): LOW QUALITY PROTEIN: insulin receptor [K04527; EC 2.7.10.1]
- IGF1R (105479398): insulin-like growth factor 1 receptor isoform X1 [K05087; EC 2.7.10.1]
- PDGFRA (105463522): platelet-derived growth factor receptor alpha [K04363; EC 2.7.10.1]
- PDGFRB (105466873): platelet-derived growth factor receptor beta [K05089; EC 2.7.10.1]
- CSF1R (105466874): macrophage colony-stimulating factor 1 receptor [K05090; EC 2.7.10.1]
- KIT (105463525): mast/stem cell growth factor receptor Kit isoform X1 [K05091; EC 2.7.10.1]
- FLT3 (105490198): receptor-type tyrosine-protein kinase FLT3 isoform X1 [K05092; EC 2.7.10.1]
- FLT1 (105490192): vascular endothelial growth factor receptor 1 isoform X1 [K05096; EC 2.7.10.1]
- FLT4 (105483981): vascular endothelial growth factor receptor 3 [K05097; EC 2.7.10.1]
- KDR (105463529): vascular endothelial growth factor receptor 2 isoform X1 [K05098; EC 2.7.10.1]
- MET (105475620): hepatocyte growth factor receptor [K05099; EC 2.7.10.1]
- TEK (105493864): angiopoietin-1 receptor isoform X1 [K05121; EC 2.7.10.1]
- EPHA2 (105473227): ephrin type-A receptor 2 isoform X1 [K05103; EC 2.7.10.1]
- RET (105486614): proto-oncogene tyrosine-protein kinase receptor Ret isoform X1 [K05126; EC 2.7.10.1]
- GRB2 (105469160): growth factor receptor-bound protein 2 [K04364]
- SOS1 (105465416): son of sevenless homolog 1 [K03099]
- SOS2 (105481847): LOW QUALITY PROTEIN: son of sevenless homolog 2 [K03099]
- HRAS (105494134): GTPase HRas isoform X1 [K02833]
- KRAS (105492133): GTPase KRas isoform X1 [K07827]
- NRAS (105479146): GTPase NRas [K07828]
- RAF1 (105477727): RAF proto-oncogene serine/threonine-protein kinase isoform X1 [K04366; EC 2.7.11.1]
- MAP2K1 (105488275): dual specificity mitogen-activated protein kinase kinase 1 [K04368; EC 2.7.12.2]
- MAP2K2 (105485357): dual specificity mitogen-activated protein kinase kinase 2 isoform X1 [K04369; EC 2.7.12.2]
- MAPK1 (105480656): LOW QUALITY PROTEIN: mitogen-activated protein kinase 1 [K04371; EC 2.7.11.24]
- MAPK3 (105482882): mitogen-activated protein kinase 3 [K04371; EC 2.7.11.24]
- IRS1 (105473988): insulin receptor substrate 1 [K16172]
- TLR2 (105463507): toll-like receptor 2 [K10159]
- TLR4 (105487117): toll-like receptor 4 precursor [K10160]
- RAC1 (105497946): ras-related C3 botulinum toxin substrate 1 isoform X1 [K04392]
- 105489886: immunoglobulin heavy variable 4-4 [K06856]
- SYK (105498823): tyrosine-protein kinase SYK [K05855; EC 2.7.10.2]
- CD19 (105482863): B-lymphocyte antigen CD19 isoform X1 [K06465]
- PIK3AP1 (105478460): phosphoinositide 3-kinase adapter protein 1 isoform X1 [K12230]
- 105468986: somatotropin isoform X1 [K05438]
- GH1 (105468988): somatotropin isoform X1 [K05438]
- 105469367: somatotropin-like [K05438]
- 105483028: somatotropin-like isoform X1 [K05438]
- 105483030: LOW QUALITY PROTEIN: somatotropin-like [K05438]
- PRL (105482522): prolactin isoform X1 [K05439]
- OSM (105487244): oncostatin-M isoform X2 [K05418]
- IL2 (105486135): interleukin-2 precursor [K05429]
- IL3 (105467189): interleukin-3 [K04736]
- IL6 (105475680): interleukin-6 isoform X1 [K05405]
- IL4 (105467168): interleukin-4 isoform X1 [K05430]
- IL7 (105483548): interleukin-7 isoform X1 [K05431]
- IFNA21 (105465888): LOW QUALITY PROTEIN: interferon alpha-21 [K05414]
- 105498418: interferon alpha-1/13-like [K05414]
- IFNA8 (105498422): interferon alpha-8 [K05414]
- IFNA6 (105498424): interferon alpha-6 [K05414]
- 105498425: interferon alpha-1/13 [K05414]
- 105498426: interferon alpha-2 [K05414]
- 105498430: interferon alpha-4 [K05414]
- IFNB1 (105465886): interferon beta [K05415]
- EPO (105498043): erythropoietin isoform X2 [K05437]
- CSF3 (105472231): granulocyte colony-stimulating factor isoform X2 [K05423]
- GHR (105487459): growth hormone receptor isoform X1 [K05080]
- PRLR (105473061): prolactin receptor [K05081]
- OSMR (105473105): oncostatin-M-specific receptor subunit beta isoform X1 [K05057]
- IL2RA (105494366): interleukin-2 receptor subunit alpha isoform X1 [K05068]
- IL2RB (105464497): interleukin-2 receptor subunit beta isoform X2 [K05069]
- IL2RG (105476651): cytokine receptor common subunit gamma [K05070]
- IL6R (105497972): LOW QUALITY PROTEIN: interleukin-6 receptor subunit alpha [K05055]
- IL4R (105463220): interleukin-4 receptor subunit alpha [K05071]
- IL7R (105473067): interleukin-7 receptor subunit alpha [K05072]
- IFNAR2 (105472707): interferon alpha/beta receptor 2 isoform X1 [K05131]
- EPOR (105472438): erythropoietin receptor [K05079]
- CSF3R (105494725): granulocyte colony-stimulating factor receptor isoform X1 [K05061]
- JAK1 (105498461): tyrosine-protein kinase JAK1 isoform X1 [K11217; EC 2.7.10.2]
- JAK2 (105491847): tyrosine-protein kinase JAK2 isoform X1 [K04447; EC 2.7.10.2]
- JAK3 (105486722): tyrosine-protein kinase JAK3 [K11218; EC 2.7.10.2]
- COL1A2 (105475526): collagen alpha-2(I) chain [K06236]
- COL1A1 (105472370): collagen alpha-1(I) chain isoform X1 [K06236]
- COL2A1 (105470054): collagen alpha-1(II) chain isoform X2 [K19719]
- COL4A2 (105485298): collagen alpha-2(IV) chain [K06237]
- COL4A1 (105485301): LOW QUALITY PROTEIN: collagen alpha-1(IV) chain [K06237]
- COL4A4 (105473978): collagen alpha-4(IV) chain isoform X1 [K06237]
- COL4A3 (105473981): collagen alpha-3(IV) chain isoform X1 [K06237]
- COL4A6 (105490453): collagen alpha-6(IV) chain isoform X1 [K06237]
- COL4A5 (105490456): collagen alpha-5(IV) chain isoform X1 [K06237]
- COL6A6 (105490394): collagen alpha-6(VI) chain isoform X1 [K06238]
- COL6A5 (105490396): collagen alpha-5(VI) chain isoform X1 [K06238]
- 105490397: collagen alpha-4(VI) chain-like isoform X1 [K06238]
- COL6A2 (105472481): collagen alpha-2(VI) chain isoform X1 [K06238]
- COL6A1 (105472484): collagen alpha-1(VI) chain [K06238]
- COL9A1 (105479481): collagen alpha-1(IX) chain isoform X1 [K08131]
- COL9A3 (105470727): collagen alpha-3(IX) chain [K08131]
- COL9A2 (105494804): collagen alpha-2(IX) chain isoform X1 [K08131]
- LAMA2 (105465590): laminin subunit alpha-2 isoform X1 [K05637]
- LAMA1 (105478856): laminin subunit alpha-1 isoform X2 [K05637]
- LAMA3 (105465071): laminin subunit alpha-3 isoform X1 [K06240]
- LAMA5 (105470533): laminin subunit alpha-5 [K06240]
- LAMA4 (105499731): laminin subunit alpha-4 isoform X1 [K06241]
- LAMB1 (105475300): laminin subunit beta-1 [K05636]
- LAMB2 (105480428): laminin subunit beta-2 [K06243]
- LAMB3 (105484900): laminin subunit beta-3 [K06244]
- LAMB4 (105475298): laminin subunit beta-4 isoform X1 [K06245]
- LAMC1 (105484563): laminin subunit gamma-1 isoform X1 [K05635]
- LAMC2 (105484564): laminin subunit gamma-2 isoform X1 [K06246]
- LAMC3 (105464043): LOW QUALITY PROTEIN: laminin subunit gamma-3 [K06247]
- CHAD (105472380): chondroadherin [K06248]
- RELN (105475346): reelin isoform X1 [K06249; EC 3.4.21.-]
- THBS1 (105492481): thrombospondin-1 [K16857]
- THBS4 (105475080): thrombospondin-4 isoform X1 [K04659]
- THBS2 (105487598): thrombospondin-2 [K04659]
- THBS3 (105498006): thrombospondin-3 isoform X1 [K04659]
- COMP (105486691): cartilage oligomeric matrix protein [K04659]
- FN1 (105481166): fibronectin isoform X1 [K05717]
- SPP1 (105479646): osteopontin [K06250]
- VTN (105476149): vitronectin [K06251]
- TNC (105487096): tenascin isoform X1 [K06252]
- TNXB (105497656): tenascin-X isoform X1 [K06252]
- TNN (105484458): tenascin-N isoform X1 [K06252]
- TNR (105484466): tenascin-R isoform X1 [K06252]
- VWF (105484247): LOW QUALITY PROTEIN: von Willebrand factor [K03900]
- IBSP (105479650): bone sialoprotein 2 [K06253]
- ITGA1 (105499359): integrin alpha-1 [K06480]
- ITGA2 (105499361): integrin alpha-2 [K06481]
- ITGA2B (105469039): integrin alpha-IIb [K06476]
- ITGA3 (105472360): integrin alpha-3 isoform X1 [K06482]
- ITGA4 (105499538): integrin alpha-4 [K06483]
- ITGA5 (105474221): integrin alpha-5 [K06484]
- ITGA6 (105483230): integrin alpha-6 isoform X1 [K06485]
- ITGA7 (105474183): integrin alpha-7 isoform X1 [K06583]
- ITGA8 (105488206): integrin alpha-8 [K06584]
- ITGA9 (105480186): integrin alpha-9 [K06585]
- ITGA10 (105479040): integrin alpha-10 isoform X1 [K06586]
- ITGA11 (105487976): integrin alpha-11 isoform X1 [K06587]
- ITGAV (105468297): LOW QUALITY PROTEIN: integrin alpha-V [K06487]
- ITGB1 (105479922): integrin beta-1 isoform X1 [K05719]
- ITGB3 (105483061): integrin beta-3 [K06493]
- ITGB4 (105469171): integrin beta-4 isoform X1 [K06525]
- ITGB5 (105470255): integrin beta-5 [K06588]
- ITGB6 (105493177): integrin beta-6 isoform X1 [K06589]
- ITGB7 (105474288): integrin beta-7 [K06590]
- ITGB8 (105475918): LOW QUALITY PROTEIN: integrin beta-8 [K06591]
- PTK2 (105488506): focal adhesion kinase 1 [K05725; EC 2.7.10.2]
- PIK3CD (105478978): phosphatidylinositol 4,5-bisphosphate 3-kinase catalytic subunit delta isoform isoform X1 [K00922; EC 2.7.1.153]
- PIK3CA (105489973): phosphatidylinositol 4,5-bisphosphate 3-kinase catalytic subunit alpha isoform [K00922; EC 2.7.1.153]
- PIK3CB (105469947): phosphatidylinositol 4,5-bisphosphate 3-kinase catalytic subunit beta isoform isoform X1 [K00922; EC 2.7.1.153]
- PIK3R1 (105475205): phosphatidylinositol 3-kinase regulatory subunit alpha isoform X1 [K02649]
- PIK3R2 (105488082): LOW QUALITY PROTEIN: phosphatidylinositol 3-kinase regulatory subunit beta [K02649]
- PIK3R3 (105494953): LOW QUALITY PROTEIN: phosphatidylinositol 3-kinase regulatory subunit gamma [K02649]
- F2R (105475117): proteinase-activated receptor 1 [K03914]
- CHRM1 (105469478): muscarinic acetylcholine receptor M1 [K04129]
- CHRM2 (105471325): muscarinic acetylcholine receptor M2 [K04130]
- 105475951: lysophosphatidic acid receptor 1 [K04289]
- LPAR1 (105481062): lysophosphatidic acid receptor 1 [K04289]
- LPAR2 (105492735): lysophosphatidic acid receptor 2 [K04291]
- LPAR3 (105482759): lysophosphatidic acid receptor 3 isoform X1 [K04294]
- LPAR4 (105464349): lysophosphatidic acid receptor 4 [K04275]
- LPAR5 (105484191): lysophosphatidic acid receptor 5 [K08390]
- LPAR6 (105490693): lysophosphatidic acid receptor 6 [K04273]
- GNB1 (105496719): guanine nucleotide-binding protein G(I)/G(S)/G(T) subunit beta-1 [K04536]
- GNB2 (105497010): guanine nucleotide-binding protein G(I)/G(S)/G(T) subunit beta-2 [K04537]
- GNB3 (105484206): guanine nucleotide-binding protein G(I)/G(S)/G(T) subunit beta-3 [K07825]
- GNB4 (105489969): guanine nucleotide-binding protein subunit beta-4 [K04538]
- GNB5 (105490201): guanine nucleotide-binding protein subunit beta-5 [K04539]
- GNG2 (105481826): guanine nucleotide-binding protein G(I)/G(S)/G(O) subunit gamma-2 [K07826]
- GNG3 (105469457): guanine nucleotide-binding protein G(I)/G(S)/G(O) subunit gamma-3 isoform X1 [K04540]
- GNG4 (105474606): guanine nucleotide-binding protein G(I)/G(S)/G(O) subunit gamma-4 [K04541]
- 105463427: guanine nucleotide-binding protein G(I)/G(S)/G(O) subunit gamma-5 [K04542]
- GNG5 (112426886): guanine nucleotide-binding protein G(I)/G(S)/G(O) subunit gamma-5 [K04542]
- GNG7 (105485776): guanine nucleotide-binding protein G(I)/G(S)/G(O) subunit gamma-7 [K04543]
- GNG8 (105478587): guanine nucleotide-binding protein G(I)/G(S)/G(O) subunit gamma-8 [K04544]
- GNG10 (105481072): guanine nucleotide-binding protein G(I)/G(S)/G(O) subunit gamma-10 [K04545]
- GNG11 (105475520): guanine nucleotide-binding protein G(I)/G(S)/G(O) subunit gamma-11 [K04546]
- GNG12 (105498434): guanine nucleotide-binding protein G(I)/G(S)/G(O) subunit gamma-12 [K04347]
- GNG13 (112427422): guanine nucleotide-binding protein G(I)/G(S)/G(O) subunit gamma-13 [K04547]
- GNGT1 (105475518): guanine nucleotide-binding protein G(T) subunit gamma-T1 [K04548]
- GNGT2 (105472342): guanine nucleotide-binding protein G(I)/G(S)/G(O) subunit gamma-T2 [K04549]
- PIK3CG (105475319): phosphatidylinositol 4,5-bisphosphate 3-kinase catalytic subunit gamma isoform [K21289; EC 2.7.1.153]
- PIK3R6 (105474167): phosphoinositide 3-kinase regulatory subunit 6 isoform X1 [K21290]
- PIK3R5 (105474202): phosphoinositide 3-kinase regulatory subunit 5 isoform X1 [K21290]
- PDPK1 (105485792): 3-phosphoinositide-dependent protein kinase 1 isoform X3 [K06276; EC 2.7.11.1]
- STK11 (105486273): serine/threonine-protein kinase STK11 isoform X1 [K07298; EC 2.7.11.1]
- PRKAA1 (105487437): 5'-AMP-activated protein kinase catalytic subunit alpha-1 isoform X1 [K07198; EC 2.7.11.31]
- PRKAA2 (105495129): 5'-AMP-activated protein kinase catalytic subunit alpha-2 [K07198; EC 2.7.11.31]
- DDIT4 (105466044): DNA damage-inducible transcript 4 protein [K08270]
- TSC1 (105464069): LOW QUALITY PROTEIN: hamartin [K07206]
- TSC2 (105485816): tuberin isoform X13 [K07207]
- RHEB (105474923): GTP-binding protein Rheb [K07208]
- MLST8 (105485809): target of rapamycin complex subunit LST8 [K08266]
- MTOR (105473151): LOW QUALITY PROTEIN: serine/threonine-protein kinase mTOR [K07203; EC 2.7.11.1]
- RPTOR (105469284): regulatory-associated protein of mTOR isoform X1 [K07204]
- EIF4EBP1 (105476575): eukaryotic translation initiation factor 4E-binding protein 1 [K07205]
- EIF4E2 (105473911): eukaryotic translation initiation factor 4E type 2 isoform X1 [K03259]
- EIF4E (105486387): eukaryotic translation initiation factor 4E isoform X1 [K03259]
- EIF4E1B (105480946): eukaryotic translation initiation factor 4E type 1B [K03259]
- RPS6KB1 (105476846): ribosomal protein S6 kinase beta-1 isoform X1 [K04688; EC 2.7.11.1]
- RPS6KB2 (105469679): ribosomal protein S6 kinase beta-2 isoform X1 [K04688; EC 2.7.11.1]
- EIF4B (105474393): eukaryotic translation initiation factor 4B [K03258]
- 105484230: translation initiation factor 4B [K03258]
- 105487991: small subunit ribosomal protein S6e [K02991]
- RPS6 (105489172): LOW QUALITY PROTEIN: 40S ribosomal protein S6 [K02991]
- PRKCA (105469029): protein kinase C alpha type isoform X1 [K02677; EC 2.7.11.13]
- PKN1 (105497360): serine/threonine-protein kinase N1 isoform X1 [K06071; EC 2.7.11.13]
- PKN2 (105482800): serine/threonine-protein kinase N2 isoform X1 [K23691; EC 2.7.11.13]
- PKN3 (105463990): serine/threonine-protein kinase N3 isoform X1 [K23692; EC 2.7.11.13]
- SGK1 (105465645): serine/threonine-protein kinase Sgk1 isoform X1 [K13302; EC 2.7.11.1]
- SGK2 (105496377): serine/threonine-protein kinase Sgk2 isoform X1 [K13303; EC 2.7.11.1]
- SGK3 (105482178): serine/threonine-protein kinase Sgk3 isoform X1 [K13304; EC 2.7.11.1]
- AKT3 (105474669): RAC-gamma serine/threonine-protein kinase isoform X1 [K04456; EC 2.7.11.1]
- AKT1 (105489842): RAC-alpha serine/threonine-protein kinase [K04456; EC 2.7.11.1]
- AKT2 (105495343): RAC-beta serine/threonine-protein kinase isoform X1 [K04456; EC 2.7.11.1]
- MAGI1 (105483536): membrane-associated guanylate kinase, WW and PDZ domain-containing protein 1 isoform X1 [K05631]
- MAGI2 (105475378): membrane-associated guanylate kinase, WW and PDZ domain-containing protein 2 isoform X1 [K05629]
- PTEN (105480917): phosphatidylinositol 3,4,5-trisphosphate 3-phosphatase and dual-specificity protein phosphatase PTEN isoform X1 [K01110; EC 3.1.3.16, 3.1.3.48, 3.1.3.67]
- THEM4 (105497868): acyl-coenzyme A thioesterase THEM4 isoform X2 [K16339; EC 3.1.2.2]
- PPP2CA (105467143): serine/threonine-protein phosphatase 2A catalytic subunit alpha isoform isoform X1 [K04382; EC 3.1.3.16]
- PPP2CB (105481960): serine/threonine-protein phosphatase 2A catalytic subunit beta isoform isoform X1 [K04382; EC 3.1.3.16]
- PPP2R1A (105497074): serine/threonine-protein phosphatase 2A 65 kDa regulatory subunit A alpha isoform [K03456]
- PPP2R1B (105493624): serine/threonine-protein phosphatase 2A 65 kDa regulatory subunit A beta isoform isoform X1 [K03456]
- PPP2R2B (105466919): serine/threonine-protein phosphatase 2A 55 kDa regulatory subunit B beta isoform isoform X1 [K04354]
- PPP2R2A (105482032): serine/threonine-protein phosphatase 2A 55 kDa regulatory subunit B alpha isoform isoform X1 [K04354]
- PPP2R2D (105470886): serine/threonine-protein phosphatase 2A 55 kDa regulatory subunit B delta isoform isoform X1 [K04354]
- PPP2R2C (105483910): protein phosphatase 2, regulatory subunit B, gamma isoform X1 [K04354]
- PPP2R3C (105477973): serine/threonine-protein phosphatase 2A regulatory subunit B'' subunit gamma isoform X1 [K11583]
- PPP2R3B (105478255): LOW QUALITY PROTEIN: serine/threonine-protein phosphatase 2A regulatory subunit B'' subunit beta [K11583]
- PPP2R3A (105469910): serine/threonine-protein phosphatase 2A regulatory subunit B'' subunit alpha [K11583]
- PPP2R5E (105473681): serine/threonine-protein phosphatase 2A 56 kDa regulatory subunit epsilon isoform isoform X1 [K11584]
- PPP2R5C (105467393): LOW QUALITY PROTEIN: serine/threonine-protein phosphatase 2A 56 kDa regulatory subunit gamma isoform [K11584]
- PPP2R5D (105489585): serine/threonine-protein phosphatase 2A 56 kDa regulatory subunit delta isoform [K11584]
- PPP2R5B (105469541): serine/threonine-protein phosphatase 2A 56 kDa regulatory subunit beta isoform [K11584]
- PPP2R5A (105493556): serine/threonine-protein phosphatase 2A 56 kDa regulatory subunit alpha isoform isoform X1 [K11584]
- 105466741: LOW QUALITY PROTEIN: heat shock protein HSP 90-alpha-like [K04079]
- HSP90AA1 (105467389): heat shock protein HSP 90-alpha [K04079]
- HSP90AB1 (105489542): heat shock protein HSP 90-beta [K04079]
- HSP90B1 (105497727): endoplasmin [K09487]
- CDC37 (105475808): hsp90 co-chaperone Cdc37 [K09554]
- CRTC2 (105497954): CREB-regulated transcription coactivator 2 isoform X1 [K16333]
- PHLPP1 (105477008): PH domain leucine-rich repeat-containing protein phosphatase 1 [K16340; EC 3.1.3.16]
- PHLPP2 (105491314): PH domain leucine-rich repeat-containing protein phosphatase 2 isoform X1 [K16340; EC 3.1.3.16]
- TCL1B (105467468): T-cell leukemia/lymphoma protein 1B isoform X1 [K16836]
- MTCP1 (105468352): protein p13 MTCP-1 [K16837]
- NOS3 (105474900): nitric oxide synthase, endothelial isoform X1 [K13242; EC 1.14.13.39]
- BRCA1 (105472075): breast cancer type 1 susceptibility protein isoform X1 [K10605; EC 2.3.2.27]
- GSK3B (105470323): glycogen synthase kinase-3 beta isoform X1 [K03083; EC 2.7.11.26]
- GYS1 (105478667): glycogen [starch] synthase, muscle [K00693; EC 2.4.1.11]
- GYS2 (105492101): glycogen [starch] synthase, liver [K00693; EC 2.4.1.11]
- PCK2 (105477850): phosphoenolpyruvate carboxykinase [GTP], mitochondrial isoform X1 [K01596; EC 4.1.1.32]
- PCK1 (105470606): phosphoenolpyruvate carboxykinase, cytosolic [GTP] [K01596; EC 4.1.1.32]
- G6PC3 (105469320): glucose-6-phosphatase 3 isoform X1 [K01084; EC 3.1.3.9]
- G6PC2 (105483371): glucose-6-phosphatase 2 [K01084; EC 3.1.3.9]
- G6PC1 (105472085): glucose-6-phosphatase [K01084; EC 3.1.3.9]
- MYC (105492792): myc proto-oncogene protein isoform X1 [K04377]
- CCND1 (105469727): G1/S-specific cyclin-D1 [K04503]
- CDKN1A (105474528): cyclin-dependent kinase inhibitor 1 [K06625]
- CDKN1B (105482108): cyclin-dependent kinase inhibitor 1B isoform X1 [K06624]
- CDK2 (105474169): cyclin-dependent kinase 2 isoform X1 [K02206; EC 2.7.11.22]
- CDK4 (105474081): cyclin-dependent kinase 4 [K02089; EC 2.7.11.22]
- CDK6 (105475503): cyclin-dependent kinase 6 isoform X1 [K02091; EC 2.7.11.22]
- CCND2 (105484147): G1/S-specific cyclin-D2 [K10151]
- CCND3 (105489611): G1/S-specific cyclin-D3 isoform X1 [K10152]
- CCNE2 (105497230): G1/S-specific cyclin-E2 isoform X1 [K06626]
- CCNE1 (105487658): G1/S-specific cyclin-E1 isoform X1 [K06626]
- FOXO3 (105492041): forkhead box protein O3 [K09408]
- RBL2 (105494099): retinoblastoma-like protein 2 isoform X1 [K16332]
- FASLG (105484428): tumor necrosis factor ligand superfamily member 6 [K04389]
- BCL2L11 (105471817): bcl-2-like protein 11 isoform X1 [K16341]
- YWHAZ (105476048): 14-3-3 protein zeta/delta [K16197]
- YWHAQ (105486509): 14-3-3 protein theta [K16197]
- YWHAB (105496419): 14-3-3 protein beta/alpha [K16197]
- 105498986: LOW QUALITY PROTEIN: 14-3-3 protein beta/alpha [K16197]
- YWHAE (105471598): 14-3-3 protein epsilon isoform X1 [K06630]
- YWHAH (105487193): 14-3-3 protein eta [K16198]
- YWHAG (105492763): 14-3-3 protein gamma [K16198]
- BAD (105469512): bcl2-associated agonist of cell death [K02158]
- BCL2L1 (105496162): bcl-2-like protein 1 isoform X1 [K04570]
- BCL2 (105477002): apoptosis regulator Bcl-2 [K02161]
- CASP9 (105473212): caspase-9 [K04399; EC 3.4.22.62]
- CREB1 (105468005): cyclic AMP-responsive element-binding protein 1 isoform X1 [K05870]
- ATF2 (105483203): cyclic AMP-dependent transcription factor ATF-2 isoform X1 [K04450]
- ATF4 (105464416): cyclic AMP-dependent transcription factor ATF-4 [K04374]
- CREB3 (105485736): cyclic AMP-responsive element-binding protein 3 [K09048]
- CREB3L3 (105487183): cyclic AMP-responsive element-binding protein 3-like protein 3 [K09048]
- CREB3L4 (105497957): cyclic AMP-responsive element-binding protein 3-like protein 4 isoform X1 [K09048]
- CREB3L2 (105471318): cyclic AMP-responsive element-binding protein 3-like protein 2 isoform X1 [K09048]
- CREB3L1 (105471659): cyclic AMP-responsive element-binding protein 3-like protein 1 isoform X3 [K09048]
- CREB5 (105475779): cyclic AMP-responsive element-binding protein 5 isoform X1 [K09047]
- ATF6B (105497591): cyclic AMP-dependent transcription factor ATF-6 beta isoform X1 [K09049]
- MCL1 (105497810): induced myeloid leukemia cell differentiation protein Mcl-1 isoform X1 [K02539]
- RXRA (105471885): retinoic acid receptor RXR-alpha isoform X1 [K08524]
- NR4A1 (105474331): nuclear receptor subfamily 4 group A member 1 isoform X2 [K04465]
- 105471007: LOW QUALITY PROTEIN: NF-kappa-B essential modulator-like [K07210]
- CHUK (105478402): inhibitor of nuclear factor kappa-B kinase subunit alpha isoform X1 [K04467; EC 2.7.11.10]
- IKBKB (105476527): inhibitor of nuclear factor kappa-B kinase subunit beta isoform X1 [K07209; EC 2.7.11.10]
- RELA (105469585): transcription factor p65 isoform X1 [K04735]
- NFKB1 (105486337): nuclear factor NF-kappa-B p105 subunit isoform X3 [K02580]
- MYB (105465658): transcriptional activator Myb isoform X3 [K09420]
- MDM2 (105473404): E3 ubiquitin-protein ligase Mdm2 isoform X1 [K06643; EC 2.3.2.27]
- TP53 (105473688): cellular tumor antigen p53 [K04451]

Compounds on the reference map, across all species:
AMP; Nitric oxide; 1-Phosphatidyl-D-myo-inositol 4,5-bisphosphate; Phosphatidylinositol-3,4,5-trisphosphate

Related pathways:
- Glycolysis / Gluconeogenesis; MAPK signaling pathway; ErbB signaling pathway; Chemokine signaling pathway; NF-kappa B signaling pathway; FoxO signaling pathway; Cell cycle; p53 signaling pathway; mTOR signaling pathway; Apoptosis; VEGF signaling pathway; Focal adhesion; Toll-like receptor signaling pathway; JAK-STAT signaling pathway; B cell receptor signaling pathway; Insulin signaling pathway
